Transport, Inner Membrane in Corynebacterium renale CIP 52 96
Subsystem of EMBL GEMs Corynebacterium renale CIP 52 96, a genome-scale metabolic model of Corynebacterium renale CIP 52 96. It holds 77 reactions and 27 genes.
The model file names no subsystems; reactions are grouped by the subsystem or pathway that their identifiers have in BiGG, VMH, KEGG or MetaCyc, so a group may be only a fragment of its pathway.

1. 1,2 diacylglycerol transport via flipping (periplasm to cytoplasm, n-C12:0) (12DGR120tipp)
   1,2-Diacyl-sn-glycerol (didodecanoyl, n-C12:0) [periplasm] => 1,2-Diacyl-sn-glycerol (didodecanoyl, n-C12:0) [cytosol]

2. 1,2 diacylglycerol transport via flipping (periplasm to cytoplasm, n-C16:1) (12DGR161tipp)
   1,2-Diacyl-sn-glycerol (dihexadec-9-enoyl, n-C16:1) [periplasm] => 1,2-Diacyl-sn-glycerol (dihexadec-9-enoyl, n-C16:1) [cytosol]

3. 1,2 diacylglycerol transport via flipping (periplasm to cytoplasm, n-C18:0) (12DGR180tipp)
   1,2-Diacyl-sn-glycerol (dioctadecanoyl, n-C18:0) [periplasm] => 1,2-Diacyl-sn-glycerol (dioctadecanoyl, n-C18:0) [cytosol]

4. 2-Acyl-sn-glycero-3-phosphatidate (n-C14:0) transporter via facilitated diffusion (periplasm) (2AGPA140tipp)
   2-tetradecanoyl-sn-glycerol 3-phosphate [periplasm] => 2-tetradecanoyl-sn-glycerol 3-phosphate [cytosol]

5. 2-Acyl-sn-glycero-3-phosphatidate (n-C16:0) transporter via facilitated diffusion (periplasm) (2AGPA160tipp)
   2-hexadecanoyl-sn-glycerol 3-phosphate [periplasm] => 2-hexadecanoyl-sn-glycerol 3-phosphate [cytosol]

6. 2-Acyl-sn-glycero-3-phosphatidate (n-C18:1) transporter via facilitated diffusion (periplasm) (2AGPA181tipp)
   2-octadec-11-enoyl-sn-glycerol 3-phosphate [periplasm] => 2-octadec-11-enoyl-sn-glycerol 3-phosphate [cytosol]

7. 2-Acyl-sn-glycero-3-phosphoethanolamine (n-C12:0) transporter via facilitated diffusion (periplasm) (2AGPE120tipp)
   2-Acyl-sn-glycero-3-phosphoethanolamine (n-C12:0) [periplasm] => 2-Acyl-sn-glycero-3-phosphoethanolamine (n-C12:0) [cytosol]

8. 2-Acyl-sn-glycero-3-phosphoethanolamine (n-C14:0) transporter via facilitated diffusion (periplasm) (2AGPE140tipp)
   2-Acyl-sn-glycero-3-phosphoethanolamine (n-C14:0) [periplasm] => 2-Acyl-sn-glycero-3-phosphoethanolamine (n-C14:0) [cytosol]

9. 2-Acyl-sn-glycero-3-phosphoethanolamine (n-C14:1) transporter via facilitated diffusion (periplasm) (2AGPE141tipp)
   2-Acyl-sn-glycero-3-phosphoethanolamine (n-C14:1) [periplasm] => 2-Acyl-sn-glycero-3-phosphoethanolamine (n-C14:1) [cytosol]

10. 2-Acyl-sn-glycero-3-phosphoethanolamine (n-C16:0) transporter via facilitated diffusion (periplasm) (2AGPE160tipp)
   2-Acyl-sn-glycero-3-phosphoethanolamine (n-C16:0) [periplasm] => 2-Acyl-sn-glycero-3-phosphoethanolamine (n-C16:0) [cytosol]

11. 2-Acyl-sn-glycero-3-phosphoethanolamine (n-C16:1) transporter via facilitated diffusion (periplasm) (2AGPE161tipp)
   2-Acyl-sn-glycero-3-phosphoethanolamine (n-C16:1) [periplasm] => 2-Acyl-sn-glycero-3-phosphoethanolamine (n-C16:1) [cytosol]

12. 2-Acyl-sn-glycero-3-phosphoethanolamine (n-C18:0) transporter via facilitated diffusion (periplasm) (2AGPE180tipp)
   2-Acyl-sn-glycero-3-phosphoethanolamine (n-C18:0) [periplasm] => 2-Acyl-sn-glycero-3-phosphoethanolamine (n-C18:0) [cytosol]

13. 2-Acyl-sn-glycero-3-phosphoethanolamine (n-C18:1) transporter via facilitated diffusion (periplasm) (2AGPE181tipp)
   2-Acyl-sn-glycero-3-phosphoethanolamine (n-C18:1) [periplasm] => 2-Acyl-sn-glycero-3-phosphoethanolamine (n-C18:1) [cytosol]

14. 2-Acyl-sn-glycero-3-phosphoglycerol (n-C14:1) transporter via facilitated diffusion (periplasm) (2AGPG141tipp)
   2-Acyl-sn-glycero-3-phosphoglycerol (n-C14:1) [periplasm] => 2-Acyl-sn-glycero-3-phosphoglycerol (n-C14:1) [cytosol]

15. 2-Acyl-sn-glycero-3-phosphoglycerol (n-C16:0) transporter via facilitated diffusion (periplasm) (2AGPG160tipp)
   2-Acyl-sn-glycero-3-phosphoglycerol (n-C16:0) [periplasm] => 2-Acyl-sn-glycero-3-phosphoglycerol (n-C16:0) [cytosol]

16. 2DHGLCNkt tpp (2DHGLCNkt_tpp)
   H+ [periplasm] + 2-Dehydro-D-gluconate [periplasm] => H+ [cytosol] + 2-Dehydro-D-gluconate [cytosol]

17. 4 hydroxyphenylacetate transport in via proton symport periplasm (4HOXPACt2pp)
   H+ [periplasm] + 4-Hydroxyphenylacetate [periplasm] => H+ [cytosol] + 4-Hydroxyphenylacetate [cytosol]
   Genes: WP_053072742.1

18. 5-Dehydro-D-gluconate transport via proton symport, reversible (periplasm) (5DGLCNt2rpp)
   5-Dehydro-D-gluconate [periplasm] + H+ [periplasm] <=> 5-Dehydro-D-gluconate [cytosol] + H+ [cytosol]
   Genes: WP_048381034.1

19. 4-aminobutyrate transport in via proton symport (periplasm) (ABUTt2pp)
   4-Aminobutanoate [periplasm] + H+ [periplasm] => 4-Aminobutanoate [cytosol] + H+ [cytosol]
   Genes: WP_048380677.1

20. D-alanyl-D-alanine (DalaDala) transport via ABC system (periplasm) (ALAALAabcpp)
   ATP [cytosol] + H2O [cytosol] + D-Alanyl-D-alanine [periplasm] => ADP [cytosol] + D-Alanyl-D-alanine [cytosol] + H+ [cytosol] + Phosphate [cytosol]

21. L-arginine transport via ABC system (periplasm) (ARGabcpp), EC 3.6.3.21
   ATP [cytosol] + H2O [cytosol] + L-Arginine [periplasm] => ADP [cytosol] + L-Arginine [cytosol] + H+ [cytosol] + Phosphate [cytosol]
   Genes: WP_083985885.1 and WP_083986135.1

22. Arginine/ornithine antiporter (periplasm) (ARGORNt7pp)
   Ornithine [cytosol] + L-Arginine [periplasm] <=> L-Arginine [cytosol] + Ornithine [periplasm]
   Genes: WP_048380404.1

23. Ornithine transport via ABC system (periplasm) (ORNabcpp), EC 3.6.3.21
   ATP [cytosol] + H2O [cytosol] + Ornithine [periplasm] => ADP [cytosol] + H+ [cytosol] + Ornithine [cytosol] + Phosphate [cytosol]

24. L-asparate transport via proton symport (3 H) (periplasm) (ASPt2_3pp)
   L-Aspartate [periplasm] + 3 H+ [periplasm] => L-Aspartate [cytosol] + 3 H+ [cytosol]
   Genes: WP_048381711.1

25. Dihydroxyacetone transport via facilitated diffusion (periplasm) (DHAtpp)
   Dihydroxyacetone [periplasm] <=> Dihydroxyacetone [cytosol]

26. D-lactate transport via proton symport (periplasm) (D_LACt2pp)
   H+ [periplasm] + D-Lactate [periplasm] <=> H+ [cytosol] + D-Lactate [cytosol]
   Genes: WP_048380539.1

27. Iron (III) transport via ABC system (GTP) (periplasm) (FE3Gabcpp)
   GTP [cytosol] + H2O [cytosol] + Fe3+ [periplasm] => Fe3+ [cytosol] + GDP [cytosol] + H+ [cytosol] + Phosphate [cytosol]
   Genes: WP_048380442.1

28. D-fructuronate transport via proton symport, reversible (periplasm) (FRUURt2rpp)
   D-Fructuronate [periplasm] + H+ [periplasm] <=> D-Fructuronate [cytosol] + H+ [cytosol]
   Genes: WP_048380242.1

29. Fumarate transport via proton symport (3 H) (periplasm) (FUMt2_3pp)
   Fumarate [periplasm] + 3 H+ [periplasm] => Fumarate [cytosol] + 3 H+ [cytosol]
   Genes: WP_048381711.1

30. Succinate:fumarate antiporter (periplasm) (SUCFUMtpp)
   Succinate [cytosol] + Fumarate [periplasm] <=> Fumarate [cytosol] + Succinate [periplasm]
   Genes: WP_048381711.1

31. Succintate transport via proton symport (3 H) (periplasm) (SUCCt2_3pp)
   3 H+ [periplasm] + Succinate [periplasm] => 3 H+ [cytosol] + Succinate [cytosol]
   Genes: WP_048381711.1

32. Succinate transport out via proton antiport (periplasm) (SUCCt3pp)
   Succinate [cytosol] + H+ [periplasm] => H+ [cytosol] + Succinate [periplasm]

33. Sn-glycerol-3-phosphoethanolamine transport via ABC system (periplasm) (G3PEabcpp)
   ATP [cytosol] + H2O [cytosol] + Sn-Glycero-3-phosphoethanolamine [periplasm] => ADP [cytosol] + Sn-Glycero-3-phosphoethanolamine [cytosol] + H+ [cytosol] + Phosphate [cytosol]

34. L-galactonate transport via proton symport (periplasm) (GALCTNLt2pp)
   L-Galactonate [periplasm] + H+ [periplasm] => L-Galactonate [cytosol] + H+ [cytosol]

35. D-gluconate transport via proton symport, reversible (periplasm) (GLCNt2rpp)
   D-Gluconate [periplasm] + H+ [periplasm] <=> D-Gluconate [cytosol] + H+ [cytosol]
   Genes: WP_048380242.1 or WP_048381034.1

36. D-glucose transport in via proton symport (periplasm) (GLCt2pp)
   D-Glucose [periplasm] + H+ [periplasm] => D-Glucose [cytosol] + H+ [cytosol]
   Genes: WP_083985916.1

37. L-glutamine transport via ABC system (periplasm) (GLNabcpp), EC 3.6.3.21
   ATP [cytosol] + H2O [cytosol] + L-Glutamine [periplasm] => ADP [cytosol] + L-Glutamine [cytosol] + H+ [cytosol] + Phosphate [cytosol]
   Genes: WP_083985885.1 and WP_083986135.1

38. Glycolate transport via proton symport, reversible (periplasm) (GLYCLTt2rpp)
   Glycolate [periplasm] + H+ [periplasm] <=> Glycolate [cytosol] + H+ [cytosol]
   Genes: WP_048380539.1

39. Glycerol transport via channel (periplasm) (GLYCtpp)
   Glycerol [cytosol] <=> Glycerol [periplasm]
   Genes: none (spontaneous)

40. H2O transport via diffusion (periplasm) (H2Otpp)
   H2O [periplasm] <=> H2O [cytosol]
   Genes: none (spontaneous)

41. L-idonate transport via proton symport, reversible (periplasm) (IDONt2rpp), EC 3.6.3
   H+ [periplasm] + L-Idonate [periplasm] <=> H+ [cytosol] + L-Idonate [cytosol]
   Genes: WP_048381034.1

42. L-lactate reversible transport via proton symport (periplasm) (L_LACt2rpp)
   H+ [periplasm] + L-Lactate [periplasm] <=> H+ [cytosol] + L-Lactate [cytosol]
   Genes: WP_048380539.1

43. L-lysine transport via ABC system (periplasm) (LYSabcpp), EC 3.6.3.21
   ATP [cytosol] + H2O [cytosol] + L-Lysine [periplasm] => ADP [cytosol] + H+ [cytosol] + L-Lysine [cytosol] + Phosphate [cytosol]
   Genes: WP_083985885.1 and WP_083986135.1

44. Malate transport via proton symport (3 H) (periplasm) (MALt2_3pp)
   3 H+ [periplasm] + L-Malate [periplasm] => 3 H+ [cytosol] + L-Malate [cytosol]
   Genes: WP_048381711.1

45. Manganese (Mn+2) transport in via proton symport (periplasm) (MNt2pp)
   H+ [periplasm] + Mn2+ [periplasm] => H+ [cytosol] + Mn2+ [cytosol]
   Genes: WP_048379959.1 and WP_048379960.1 and WP_048379964.1

46. Oxaloacetate transport via proton symport 2 H  periplasm (OAAt2_2pp)
   2 H+ [periplasm] + Oxaloacetate [periplasm] => 2 H+ [cytosol] + Oxaloacetate [cytosol]
   Genes: WP_053072687.1

47. Phosphatidate transport via ABC system (n-C12:0, periplasm) (PA120abcpp)
   ATP [cytosol] + H2O [cytosol] + 1,2-didodecanoyl-sn-glycerol 3-phosphate [cytosol] => ADP [cytosol] + H+ [cytosol] + Phosphate [cytosol] + 1,2-didodecanoyl-sn-glycerol 3-phosphate [periplasm]
   Genes: WP_053072683.1 or WP_083985908.1

48. Phosphatidate transport via ABC system (n-C14:0, periplasm) (PA140abcpp)
   ATP [cytosol] + H2O [cytosol] + 1,2-ditetradecanoyl-sn-glycerol 3-phosphate [cytosol] => ADP [cytosol] + H+ [cytosol] + Phosphate [cytosol] + 1,2-ditetradecanoyl-sn-glycerol 3-phosphate [periplasm]
   Genes: WP_053072683.1 or WP_083985908.1

49. Phosphatidate transport via ABC system (n-C16:0, periplasm) (PA160abcpp)
   ATP [cytosol] + H2O [cytosol] + 1,2-dihexadecanoyl-sn-glycerol 3-phosphate [cytosol] => ADP [cytosol] + H+ [cytosol] + Phosphate [cytosol] + 1,2-dihexadecanoyl-sn-glycerol 3-phosphate [periplasm]
   Genes: WP_053072683.1 or WP_083985908.1

50. Phosphatidate transport via ABC system (n-C16:1, periplasm) (PA161abcpp)
   ATP [cytosol] + H2O [cytosol] + 1,2-dihexadec-9-enoyl-sn-glycerol 3-phosphate [cytosol] => ADP [cytosol] + H+ [cytosol] + Phosphate [cytosol] + 1,2-dihexadec-9-enoyl-sn-glycerol 3-phosphate [periplasm]
   Genes: WP_053072683.1 or WP_083985908.1

51. Phosphatidate transport via ABC system (n-C18:0, periplasm) (PA180abcpp)
   ATP [cytosol] + H2O [cytosol] + 1,2-dioctadecanoyl-sn-glycerol 3-phosphate [cytosol] => ADP [cytosol] + H+ [cytosol] + Phosphate [cytosol] + 1,2-dioctadecanoyl-sn-glycerol 3-phosphate [periplasm]
   Genes: WP_053072683.1 or WP_083985908.1

52. Phosphatidate transport via ABC system (n-C18:1, periplasm) (PA181abcpp)
   ATP [cytosol] + H2O [cytosol] + 1,2-dioctadec-11-enoyl-sn-glycerol 3-phosphate [cytosol] => ADP [cytosol] + H+ [cytosol] + Phosphate [cytosol] + 1,2-dioctadec-11-enoyl-sn-glycerol 3-phosphate [periplasm]
   Genes: WP_053072683.1 or WP_083985908.1

53. Phosphatidylethanolamine transport via ABC system (n-C12:0, periplasm) (PE120abcpp)
   ATP [cytosol] + H2O [cytosol] + Phosphatidylethanolamine (didodecanoyl, n-C12:0) [cytosol] => ADP [cytosol] + H+ [cytosol] + Phosphate [cytosol] + Phosphatidylethanolamine (didodecanoyl, n-C12:0) [periplasm]
   Genes: WP_053072683.1 or WP_083985908.1

54. Phosphatidylethanolamine transport via ABC system (n-C14:0, periplasm) (PE140abcpp)
   ATP [cytosol] + H2O [cytosol] + Phosphatidylethanolamine (ditetradecanoyl, n-C14:0) [cytosol] => ADP [cytosol] + H+ [cytosol] + Phosphate [cytosol] + Phosphatidylethanolamine (ditetradecanoyl, n-C14:0) [periplasm]
   Genes: WP_053072683.1 or WP_083985908.1

55. Phosphatidylethanolamine transport via ABC system (n-C14:1, periplasm) (PE141abcpp)
   ATP [cytosol] + H2O [cytosol] + Phosphatidylethanolamine (ditetradec-7-enoyl, n-C14:1) [cytosol] => ADP [cytosol] + H+ [cytosol] + Phosphate [cytosol] + Phosphatidylethanolamine (ditetradec-7-enoyl, n-C14:1) [periplasm]
   Genes: WP_053072683.1 or WP_083985908.1

56. Phosphatidylethanolamine transport via ABC system (n-C16:0, periplasm) (PE160abcpp)
   ATP [cytosol] + H2O [cytosol] + Phosphatidylethanolamine (dihexadecanoyl, n-C16:0) [cytosol] => ADP [cytosol] + H+ [cytosol] + Phosphate [cytosol] + Phosphatidylethanolamine (dihexadecanoyl, n-C16:0) [periplasm]
   Genes: WP_053072683.1 or WP_083985908.1

57. Phosphatidylethanolamine transport via ABC system (n-C16:1, periplasm) (PE161abcpp)
   ATP [cytosol] + H2O [cytosol] + Phosphatidylethanolamine (dihexadec-9enoyl, n-C16:1) [cytosol] => ADP [cytosol] + H+ [cytosol] + Phosphate [cytosol] + Phosphatidylethanolamine (dihexadec-9enoyl, n-C16:1) [periplasm]
   Genes: WP_053072683.1 or WP_083985908.1

58. Phosphatidylethanolamine transport via ABC system (n-C18:0, periplasm) (PE180abcpp)
   ATP [cytosol] + H2O [cytosol] + Phosphatidylethanolamine (dioctadecanoyl, n-C18:0) [cytosol] => ADP [cytosol] + H+ [cytosol] + Phosphate [cytosol] + Phosphatidylethanolamine (dioctadecanoyl, n-C18:0) [periplasm]
   Genes: WP_053072683.1 or WP_083985908.1

59. Phosphatidylethanolamine transport via ABC system (n-C18:1, periplasm) (PE181abcpp)
   ATP [cytosol] + H2O [cytosol] + Phosphatidylethanolamine (dioctadec-11-enoyl, n-C18:1) [cytosol] => ADP [cytosol] + H+ [cytosol] + Phosphate [cytosol] + Phosphatidylethanolamine (dioctadec-11-enoyl, n-C18:1) [periplasm]
   Genes: WP_053072683.1 or WP_083985908.1

60. Phosphatidylglycerol transport via ABC system (n-C12:0, periplasm) (PG120abcpp)
   ATP [cytosol] + H2O [cytosol] + Phosphatidylglycerol (didodecanoyl, n-C12:0) [cytosol] => ADP [cytosol] + H+ [cytosol] + Phosphate [cytosol] + Phosphatidylglycerol (didodecanoyl, n-C12:0) [periplasm]
   Genes: WP_053072683.1 or WP_083985908.1

61. Phosphatidylglycerol transport via ABC system (n-C14:0, periplasm) (PG140abcpp)
   ATP [cytosol] + H2O [cytosol] + Phosphatidylglycerol (ditetradecanoyl, n-C14:0) [cytosol] => ADP [cytosol] + H+ [cytosol] + Phosphate [cytosol] + Phosphatidylglycerol (ditetradecanoyl, n-C14:0) [periplasm]
   Genes: WP_053072683.1 or WP_083985908.1

62. Phosphatidylglycerol transport via ABC system (n-C14:1, periplasm) (PG141abcpp)
   ATP [cytosol] + H2O [cytosol] + Phosphatidylglycerol (ditetradec-7-enoyl, n-C14:1) [cytosol] => ADP [cytosol] + H+ [cytosol] + Phosphate [cytosol] + Phosphatidylglycerol (ditetradec-7-enoyl, n-C14:1) [periplasm]
   Genes: WP_053072683.1 or WP_083985908.1

63. Phosphatidylglycerol transport via ABC system (n-C16:0, periplasm) (PG160abcpp)
   ATP [cytosol] + H2O [cytosol] + Phosphatidylglycerol (dihexadecanoyl, n-C16:0) [cytosol] => ADP [cytosol] + H+ [cytosol] + Phosphate [cytosol] + Phosphatidylglycerol (dihexadecanoyl, n-C16:0) [periplasm]
   Genes: WP_053072683.1 or WP_083985908.1

64. Phosphatidylglycerol transport via ABC system (n-C16:1, periplasm) (PG161abcpp)
   ATP [cytosol] + H2O [cytosol] + Phosphatidylglycerol (dihexadec-9-enoyl, n-C16:1) [cytosol] => ADP [cytosol] + H+ [cytosol] + Phosphate [cytosol] + Phosphatidylglycerol (dihexadec-9-enoyl, n-C16:1) [periplasm]
   Genes: WP_053072683.1 or WP_083985908.1

65. Phosphatidylglycerol transport via ABC system (n-C18:0, periplasm) (PG180abcpp)
   ATP [cytosol] + H2O [cytosol] + Phosphatidylglycerol (dioctadecanoyl, n-C18:0) [cytosol] => ADP [cytosol] + H+ [cytosol] + Phosphate [cytosol] + Phosphatidylglycerol (dioctadecanoyl, n-C18:0) [periplasm]
   Genes: WP_053072683.1 or WP_083985908.1

66. Phosphatidylglycerol transport via ABC system (n-C18:1, periplasm) (PG181abcpp)
   ATP [cytosol] + H2O [cytosol] + Phosphatidylglycerol (dioctadec-11-enoyl, n-C18:1) [cytosol] => ADP [cytosol] + H+ [cytosol] + Phosphate [cytosol] + Phosphatidylglycerol (dioctadec-11-enoyl, n-C18:1) [periplasm]
   Genes: WP_053072683.1 or WP_083985908.1

67. Phosphatidylglycerophosphate transport via ABC system (n-C16:0, periplasm) (PGP160abcpp)
   ATP [cytosol] + H2O [cytosol] + Phosphatidylglycerophosphate (dihexadecanoyl, n-C16:0) [cytosol] => ADP [cytosol] + H+ [cytosol] + Phosphate [cytosol] + Phosphatidylglycerophosphate (dihexadecanoyl, n-C16:0) [periplasm]
   Genes: WP_053072683.1 or WP_083985908.1

68. Na+/Propionate symporter (periplasm) (PPAt4pp)
   Sodium [periplasm] + Propionate (n-C3:0) [periplasm] => Sodium [cytosol] + Propionate (n-C3:0) [cytosol]
   Genes: WP_048380518.1

69. Na+/Proline-L symporter (periplasm) (PROt4pp)
   Sodium [periplasm] + L-Proline [periplasm] => Sodium [cytosol] + L-Proline [cytosol]
   Genes: WP_048380518.1

70. L-serine reversible transport via proton symport (periplasm) (SERt2rpp)
   H+ [periplasm] + L-Serine [periplasm] <=> H+ [cytosol] + L-Serine [cytosol]
   Genes: WP_048378952.1

71. Uracil transport in via proton symport (periplasm) (URAt2pp)
   H+ [periplasm] + Uracil [periplasm] => H+ [cytosol] + Uracil [cytosol]
   Genes: WP_048379182.1

72. L-cysteine export via ABC system (cytoplasm to periplasm) (CYSabc2pp), EC 3.6.3.21
   ATP [cytosol] + L-Cysteine [cytosol] + H2O [cytosol] => ADP [cytosol] + H+ [cytosol] + Phosphate [cytosol] + L-Cysteine [periplasm]
   Genes: WP_083985984.1 or (WP_053072741.1 and WP_083985984.1)

73. L-cysteine uptake via ABC system (periplasm) (CYSabcpp), EC 3.6.3.21
   ATP [cytosol] + H2O [cytosol] + L-Cysteine [periplasm] => ADP [cytosol] + L-Cysteine [cytosol] + H+ [cytosol] + Phosphate [cytosol]

74. D-arabinose transport via proton symport (periplasm) (DARBt2rpp)
   H+ [periplasm] + D Arabinose [periplasm] => H+ [cytosol] + D Arabinose [cytosol]

75. D-arabinose transport via proton antiport (periplasm) (DARBt3ipp)
   H+ [periplasm] + D Arabinose [cytosol] => H+ [cytosol] + D Arabinose [periplasm]
   Genes: WP_048380772.1

76. Glutathione export via ABC system (cytoplasm to periplasm) (GTHRDabc2pp)
   ATP [cytosol] + Reduced glutathione [cytosol] + H2O [cytosol] => ADP [cytosol] + H+ [cytosol] + Phosphate [cytosol] + Reduced glutathione [periplasm]
   Genes: WP_083985984.1 or (WP_053072741.1 and WP_083985984.1)

77. Reduced glutathione via ABC system (periplasm) (GTHRDabcpp)
   ATP [cytosol] + H2O [cytosol] + Reduced glutathione [periplasm] => ADP [cytosol] + Reduced glutathione [cytosol] + H+ [cytosol] + Phosphate [cytosol]
   Genes: WP_048379536.1 and WP_048379538.1 and WP_048379539.1 and WP_048380069.1

Genes: WP_053072742.1, WP_048381034.1, WP_048380677.1, WP_083985885.1, WP_083986135.1, WP_048380404.1, WP_048381711.1, WP_083985984.1, WP_053072741.1, WP_048380772.1, WP_048380539.1, WP_048380442.1, WP_048380242.1, WP_083985916.1, WP_048379536.1, WP_048379538.1, WP_048379539.1, WP_048380069.1, WP_048379959.1, WP_048379960.1, WP_048379964.1, WP_053072687.1, WP_053072683.1, WP_083985908.1, WP_048380518.1, WP_048378952.1, WP_048379182.1